# Chromatin organisation > DNA methylation > RNA-directed DNA methylation (RdDM) pathway > auxiliary factor (MORC)

Organism: Utricularia gibba
Source: MapMan bin assignment (PLAZA 5.0)

Genes assigned to this bin (4):
unitig_61.g26355 unitig_0.g1253 unitig_26.g9288 unitig_52.g17485

Identifier: 12.5.1.2
Parent bin: Chromatin organisation > DNA methylation > RNA-directed DNA methylation (RdDM) pathway
